Reactions with no subsystem in Nocardioides halotolerans DSM 19273
Subsystem of EMBL GEMs Nocardioides halotolerans DSM 19273, a genome-scale metabolic model of Nocardioides halotolerans DSM 19273. It holds 17 reactions and 11 genes.

1. Alcohol dehydrogenase (propanol), EC 1.1.1.202
   NAD+ + 1-Propanol <=> H+ + NADH + Propanal  (cytosol)
   Genes: WP_028653581.1

2. 3 hydroxyacyl CoA dehydratase  3 hydroxydodecanoyl CoA
   (S)-3-Hydroxydodecanoyl-CoA <=> H2O + Trans Dodec 2 enoyl CoA  (cytosol)
   Genes: WP_051247056.1 or WP_084152215.1

3. 3 hydroxyacyl CoA dehydrogenase  acetoacetyl CoA
   Acetoacetyl-CoA + H+ + NADH <=> NAD+ + S 3 Hydroxybutyryl CoA  (cytosol)
   Genes: WP_028651004.1

4. 3 hydroxyacyl CoA dehydratase  3 hydroxybutanoyl CoA
   S 3 Hydroxybutyryl CoA <=> Crotonoyl-CoA + H2O  (cytosol)
   Genes: WP_051247056.1 or WP_084152215.1

5. Acetohydroxy acid isomeroreductase, EC 1.1.1.86
   (S)-2-Acetolactate + H+ + NADPH => (R)-2,3-Dihydroxy-3-methylbutanoate + NADP+  (cytosol)
   Genes: WP_028652420.1

6. 3-ketoacyl-CoA thiolase, EC 2.3.1.9
   3-Oxohexanoyl-CoA + CoA => Acetyl-CoA + Butanoyl-CoA  (cytosol)
   Genes: WP_028650752.1 or WP_028652687.1

7. Hydroxymethylglutaryl CoA synthase (ir), EC 2.3.3.10
   Acetoacetyl-CoA + Acetyl-CoA + H2O => CoA + H+ + Hydroxymethylglutaryl CoA  (cytosol)

8. 3-ketoacyl-CoA thiolase, EC 2.3.1.9
   3-Oxooctanoyl-CoA + CoA => Acetyl-CoA + Hexanoyl-CoA (n-C6:0CoA)  (cytosol)
   Genes: WP_028650752.1 or WP_028652687.1

9. 3-ketoacyl-CoA thiolase, EC 2.3.1.9
   3-Oxodecanoyl-CoA + CoA => Acetyl-CoA + Octanoyl-CoA (n-C8:0CoA)  (cytosol)
   Genes: WP_028650752.1 or WP_028652687.1

10. 3-ketoacyl-CoA thiolase, EC 2.3.1.9
   3-Oxododecanoyl-CoA + CoA => Acetyl-CoA + Decanoyl-CoA (n-C10:0CoA)  (cytosol)
   Genes: WP_028650752.1 or WP_028652687.1

11. 3-ketoacyl-CoA thiolase, EC 2.3.1.9
   3-Oxotetradecanoyl-CoA + CoA => Acetyl-CoA + Dodecanoyl-CoA (n-C12:0CoA)  (cytosol)
   Genes: WP_028650752.1 or WP_028652687.1

12. 3-ketoacyl-CoA thiolase, EC 2.3.1.9
   3-Oxohexadecanoyl-CoA + CoA => Acetyl-CoA + Tetradecanoyl-CoA (n-C14:0CoA)  (cytosol)
   Genes: WP_028650752.1 or WP_028652687.1

13. OP4ENH3, EC 4.2.1.80
   H2O + 2-Oxopent-4-enoate => 4-Hydroxy-2-oxopentanoate  (cytosol)
   Genes: WP_028652208.1

14. HOPNTAL3, EC 4.1.3.39
   4-Hydroxy-2-oxopentanoate => Acetaldehyde + Pyruvate  (cytosol)
   Genes: WP_028652712.1

15. PPGKr, EC 3.1.3.9
   D-Glucose 6-phosphate + H2O => D-Glucose + Phosphate  (cytosol)
   Genes: WP_028650794.1

16. Phosphonate hydrogenase (periplasm)
   H2O + Phosphonate => H2 + Phosphate  (periplasm)
   Genes: WP_084151932.1

17. Biomass reaction
   0.000215957 10-Formyltetrahydrofolate + 0.497466 L-Alanine + 0.000215957 S-Adenosyl-L-methionine + 0.286451 L-Arginine + 0.233442 L-Asparagine + 0.233442 L-Aspartate + 52.4155 ATP + 0.00504062 Calcium + 0.00504062 Chloride + 0.000557809 CoA + 9.68419e-05 Co2+ + 0.129292 CTP + 0.000686609 Cu2+ + 0.0886878 L-Cysteine + 0.0253397 DATP + 0.0261638 DCTP + 0.0261638 DGTP + 0.0253397 DTTP + 0.000215957 FAD + 0.00650293 Fe2+ + 0.00756142 Fe3+ + 0.254849 L-Glutamine + 0.254849 L-Glutamate + 0.59329 Glycine + 0.208303 GTP + 47.0666 H2O + 0.0917461 L-Histidine + 0.281354 L-Isoleucine + 0.189029 Potassium + 0.436303 L-Leucine + 0.332324 L-Lysine + 0.148832 L-Methionine + 0.00840103 Magnesium + 0.000215957 5,10-Methylenetetrahydrofolate + 0.000669178 Mn2+ + 9.68419e-05 Menaquinol 8 + 0.00177318 NAD+ + 0.000432883 NADP+ + 0.179414 L-Phenylalanine + 0.214074 L-Proline + 0.000215957 Pyridoxal 5'-phosphate + 0.000215957 Riboflavin + 0.208977 L-Serine + 0.004201 Sulfate + 0.000215957 5,6,7,8-Tetrahydrofolate + 0.000215957 Thiamine diphosphate + 0.245675 L-Threonine + 0.0550478 L-Tryptophan + 0.133541 L-Tyrosine + 0.0968419 Undecaprenyl-diphospho-N-acetylmuramoyl-(N-acetylglucosamine)-L-ala-D-glu-meso-2,6-diaminopimeloyl-D-ala-D-ala + 0.139553 UTP + 0.409798 L-Valine + 0.000330231 Zinc => 52.2462 ADP + 52.2462 H+ + 52.242 Phosphate + 0.749462 Diphosphate  (cytosol)

Genes: WP_028653581.1, WP_051247056.1, WP_084152215.1, WP_028651004.1, WP_028652712.1, WP_028652420.1, WP_028650752.1, WP_028652687.1, WP_028652208.1, WP_028650794.1, WP_084151932.1